Pathway: DNA replication - Ustilaginoidea virens
KEGG pathway uvi03030
Organism: Ustilaginoidea virens (Eukaryotes > Fungi > Ascomycetes > Sordariomycetes)
Projected from a reference pathway through KEGG orthologs, so not all of it need apply to this organism.
Only part of this genome's gene assignments is listed here.
Class: Genetic Information Processing > Replication and repair

## Genes
* UV8b_06919 (66067696): DNA replication licensing factor MCM5 [K02209; EC 5.6.2.3]
* UV8b_01970 (66062748): DNA replication licensing factor MCM7 [K02210; EC 5.6.2.3]
* UV8b_01920 (66062698): DNA replication licensing factor MCM4 [K02212; EC 5.6.2.3]
* UV8b_06400 (66067177): DNA polymerase alpha subunit A [K02320; EC 2.7.7.7]
* UV8b_06928 (66067705): DNA polymerase alpha subunit B [K02321]
* UV8b_07402 (66068179): DNA polymerase epsilon subunit 1 [K02324; EC 2.7.7.7]
* UV8b_04518 (66065296): DNA polymerase epsilon subunit 2 [K02325; EC 2.7.7.7]
* UV8b_02421 (66063199): DNA polymerase epsilon subunit 3 [K02326; EC 2.7.7.7]
* UV8b_03823 (66064601): DNA polymerase delta subunit 1 [K02327; EC 2.7.7.7]
* UV8b_03067 (66063845): DNA polymerase delta subunit 2 [K02328]
* UV8b_04771 (66065549): DNA replication licensing factor MCM2 [K02540; EC 5.6.2.3]
* UV8b_05033 (66065811): DNA replication licensing factor MCM3 [K02541; EC 5.6.2.3]
* UV8b_00183 (66060961): DNA replication licensing factor MCM6 [K02542; EC 5.6.2.3]
* UV8b_01400 (66062178): DNA primase small subunit [K02684; EC 2.7.7.102]
* UV8b_05934 (66066711): DNA primase large subunit [K02685]
* UV8b_01280 (66062058): ribonuclease HI [K03469; EC 3.1.26.4]
* UV8b_00142 (66060920): DNA polymerase delta subunit 3 [K03504]
* UV8b_08250 (66069027): DNA polymerase delta subunit 4 [K03505]
* UV8b_05127 (66065905): flap endonuclease-1 [K04799; EC 3.1.-.-]
* UV8b_02582 (66063360): proliferating cell nuclear antigen [K04802]
* UV8b_07530 (66068307): replication factor A1 [K07466]
* UV8b_07016 (66067793): replication factor A3 [K10740]
* UV8b_05656 (66066433): DNA replication ATP-dependent helicase/nuclease Dna2 [K10742; EC 5.6.2.3, 3.1.-.-]
* UV8b_08274 (66069051): ribonuclease H2 subunit A [K10743; EC 3.1.26.4]
* UV8b_00186 (66060964): ribonuclease H2 subunit C [K10745]
* UV8b_06429 (66067206): DNA ligase 1 [K10747; EC 6.5.1.1, 6.5.1.6, 6.5.1.7]
* UV8b_08073 (66068850): replication factor C subunit 1 [K10754]
* UV8b_02442 (66063220): replication factor C subunit 2/4 [K10755]
* UV8b_03720 (66064498): replication factor C subunit 2/4 [K10755]
* UV8b_08075 (66068852): replication factor C subunit 3/5 [K10756]
* UV8b_08245 (66069022): replication factor C subunit 3/5 [K10756]
